Alginate biosynthesis in Bradyrhizobium hipponense

Class: Glycan biosynthesis. Proteins placed by automatic annotation (unreviewed entries).

Other members. Genes: FXV83_34735 (A0A5S4YNZ7)
